Cell Envelope Biosynthesis in Poinsettia branch inducing phytoplasma str JR1
Subsystem of EMBL GEMs Poinsettia branch inducing phytoplasma str JR1, a genome-scale metabolic model of Poinsettia branch inducing phytoplasma str JR1. It holds 12 reactions.
The model file names no subsystems; reactions are grouped by the subsystem or pathway that their identifiers have in BiGG, VMH, KEGG or MetaCyc, so a group may be only a fragment of its pathway.

1. Acyl-[acyl-carrier-protein] synthetase (n-C14:0), EC 6.2.1.20
   Acyl carrier protein + ATP + Tetradecanoate (n-C14:0) -> AMP + Myristoyl-ACP (n-C14:0ACP) + Diphosphate  (cytosol)

2. Acyl-[acyl-carrier-protein] synthetase  (n-C16:0), EC 6.2.1.20
   Acyl carrier protein + ATP + Hexadecanoate (n-C16:0) -> AMP + Palmitoyl-ACP (n-C16:0ACP) + Diphosphate  (cytosol)

3. Acyl-[acyl-carrier-protein] synthetase  (n-C18:1)
   Acyl carrier protein + ATP + Octadecenoate (n-C18:1) -> AMP + Cis-octadec-11-enoyl-[acyl-carrier protein] (n-C18:1) + Diphosphate  (cytosol)

4. Acyl-[acyl-carrier-protein] synthetase  (n-C18:0), EC 6.2.1.20
   Acyl carrier protein + ATP + Octadecanoate (n-C18:0) -> AMP + Octadecanoyl-ACP (n-C18:0ACP) + Diphosphate  (cytosol)

5. Acyl-[acyl-carrier-protein] synthetase  (n-C12:0), EC 6.2.1.
   Acyl carrier protein + ATP + Dodecanoate (n-C12:0) -> AMP + Dodecanoyl-ACP (n-C12:0ACP) + Diphosphate  (cytosol)

6. Fatty-acid-CoA ligase (tetradecenoate transport via vectoral Co-A coupling)
   ATP [cytosol] + CoA [cytosol] + H+ [periplasm] + Tetradecenoate (n-C14:1) [periplasm] -> AMP [cytosol] + H+ [cytosol] + Diphosphate [cytosol] + Tetradecenoyl-CoA (n-C14:1CoA) [cytosol]

7. Fatty-acid-CoA thioesterase (tetradecenoate)
   H2O + Tetradecenoyl-CoA (n-C14:1CoA) -> CoA + H+ + Tetradecenoate (n-C14:1)  (cytosol)

8. Acyl-[acyl-carrier-protein] synthetase  (n-C14:1), EC 6.2.1.20
   Acyl carrier protein + ATP + Tetradecenoate (n-C14:1) -> AMP + Diphosphate + Cis-tetradec-7-enoyl-[acyl-carrier protein] (n-C14:1)  (cytosol)

9. Fatty-acid-CoA ligase (hexadecenoate transport via vectoral Co-A coupling)
   ATP [cytosol] + CoA [cytosol] + H+ [periplasm] + Hexadecenoate (n-C16:1) [periplasm] -> AMP [cytosol] + H+ [cytosol] + Hexadecenoyl-CoA (n-C16:1CoA) [cytosol] + Diphosphate [cytosol]

10. Fatty-acid-CoA thioesterase (hexadecenoate)
   H2O + Hexadecenoyl-CoA (n-C16:1CoA) -> CoA + H+ + Hexadecenoate (n-C16:1)  (cytosol)

11. Acyl-[acyl-carrier-protein] synthetase  (n-C16:1)
   Acyl carrier protein + ATP + Hexadecenoate (n-C16:1) -> AMP + Cis-hexadec-9-enoyl-[acyl-carrier protein] (n-C16:1) + Diphosphate  (cytosol)

12. PBP substrate translocator
   Undecaprenyl-diphospho-N-acetylmuramoyl-(N-acetylglucosamine)-L-ala-D-glu-meso-2,6-diaminopimeloyl-D-ala-D-ala [cytosol] <-> Undecaprenyl-diphospho-N-acetylmuramoyl-(N-acetylglucosamine)-L-ala-D-glu-meso-2,6-diaminopimeloyl-D-ala-D-ala [extracellular space]